AGORA2 Haemophilus parainfluenzae 215035 2 ISO5: Vitamin B2 metabolism
Organism: Haemophilus parainfluenzae 215035 2 ISO5
12 reactions and 14 genes.
Reactions are grouped by the subsystem they have in other AGORA2 strains.

1. 3,4-Dihydroxy-2-butanone-4-phosphate synthase, EC 4.1.99.12
   D-ribulose 5-phosphate(2-) => 3,4-dihydroxy-2-butanone 4-phosphate + Formate + H+  (cytoplasm)
   Genes: Haemophilus_parainfluenzae_215035_2_ISO5__.RAST.CDS.1548 and Haemophilus_parainfluenzae_215035_2_ISO5__.RAST.CDS.559

2. riboflavin synthase, EC 2.5.1.9
   4-(1-D-Ribitylamino)-5-aminouracil + 3,4-dihydroxy-2-butanone 4-phosphate => 6,7-Dimethyl-8-(1-D-ribityl)lumazine + 2 H2O + phosphate  (cytoplasm)
   Genes: Haemophilus_parainfluenzae_215035_2_ISO5__.RAST.CDS.968

3. riboflavin synthase, EC 2.5.1.9
   2 6,7-Dimethyl-8-(1-D-ribityl)lumazine => 4-(1-D-Ribitylamino)-5-aminouracil + Riboflavin  (cytoplasm)
   Genes: Haemophilus_parainfluenzae_215035_2_ISO5__.RAST.CDS.547

4. Riboflavin Kinase, EC 2.7.1.26
   ATP + Riboflavin => ADP + FMN + H+  (cytoplasm)
   Genes: Haemophilus_parainfluenzae_215035_2_ISO5__.RAST.CDS.1630 and Haemophilus_parainfluenzae_215035_2_ISO5__.RAST.CDS.1630

5. FMN Adenylyltransferase, EC 2.7.7.2
   ATP + FMN + H+ => FAD + Diphosphate  (cytoplasm)
   Genes: Haemophilus_parainfluenzae_215035_2_ISO5__.RAST.CDS.1630 and Haemophilus_parainfluenzae_215035_2_ISO5__.RAST.CDS.1630

6. Ferroxidase, EC 1.16.3.1
   4 Fe2+ + 4 H+ + O2 => 4 Fe3+ + 2 H2O  (cytoplasm)
   Genes: Haemophilus_parainfluenzae_215035_2_ISO5__.RAST.CDS.1029

7. GTP cyclohydrolase II, EC 3.5.4.25
   GTP + 3 H2O => 2,5-Diamino-6-hydroxy-4-(5-phosphoribosylamino)-pyrimidine + Formate + 2 H+ + Diphosphate  (cytoplasm)
   Genes: Haemophilus_parainfluenzae_215035_2_ISO5__.RAST.CDS.559

8. diaminohydroxyphosphoribosylaminopyrimidine deaminase, EC 3.5.4.26
   2,5-Diamino-6-hydroxy-4-(5-phosphoribosylamino)-pyrimidine + H2O + H+ => 5-Amino-6-(5-phosphoribosylamino)uracil + Ammonium  (cytoplasm)
   Genes: Haemophilus_parainfluenzae_215035_2_ISO5__.RAST.CDS.453 and Haemophilus_parainfluenzae_215035_2_ISO5__.RAST.CDS.453

9. 5-amino-6-(5-phosphoribosylamino)uracil reductase, EC 1.1.1.193
   5-Amino-6-(5-phosphoribosylamino)uracil + H+ + NADPH => 5-Amino-6-(5-phosphoribitylamino)uracil + NADP+  (cytoplasm)
   Genes: Haemophilus_parainfluenzae_215035_2_ISO5__.RAST.CDS.453

10. pyrimidine phosphatase, EC 3.1.3.-
   5-Amino-6-(5-phosphoribitylamino)uracil + H2O => 4-(1-D-Ribitylamino)-5-aminouracil + phosphate  (cytoplasm)

11. GTP diphosphokinase, EC 2.7.6.5
   ATP + GTP => AMP + Guanosine 3-diphosphate 5-triphosphate + H+  (cytoplasm)
   Genes: Haemophilus_parainfluenzae_215035_2_ISO5__.RAST.CDS.1672 or Haemophilus_parainfluenzae_215035_2_ISO5__.RAST.CDS.1895

12. 5-Nucleotidase (dTMP), EC 3.1.3.35, 3.1.3.5, 3.1.3.89
   H2O + NMN => phosphate + N-Ribosylnicotinamide  (cytoplasm)
   Genes: Haemophilus_parainfluenzae_215035_2_ISO5__.RAST.CDS.135 or Haemophilus_parainfluenzae_215035_2_ISO5__.RAST.CDS.134 or Haemophilus_parainfluenzae_215035_2_ISO5__.RAST.CDS.1861 or Haemophilus_parainfluenzae_215035_2_ISO5__.RAST.CDS.1612 or Haemophilus_parainfluenzae_215035_2_ISO5__.RAST.CDS.391

Genes: Haemophilus_parainfluenzae_215035_2_ISO5__.RAST.CDS.453, Haemophilus_parainfluenzae_215035_2_ISO5__.RAST.CDS.1548, Haemophilus_parainfluenzae_215035_2_ISO5__.RAST.CDS.559, Haemophilus_parainfluenzae_215035_2_ISO5__.RAST.CDS.1029, Haemophilus_parainfluenzae_215035_2_ISO5__.RAST.CDS.1630, Haemophilus_parainfluenzae_215035_2_ISO5__.RAST.CDS.1672, Haemophilus_parainfluenzae_215035_2_ISO5__.RAST.CDS.1895, Haemophilus_parainfluenzae_215035_2_ISO5__.RAST.CDS.135, Haemophilus_parainfluenzae_215035_2_ISO5__.RAST.CDS.134, Haemophilus_parainfluenzae_215035_2_ISO5__.RAST.CDS.1861, Haemophilus_parainfluenzae_215035_2_ISO5__.RAST.CDS.1612, Haemophilus_parainfluenzae_215035_2_ISO5__.RAST.CDS.391, Haemophilus_parainfluenzae_215035_2_ISO5__.RAST.CDS.968, Haemophilus_parainfluenzae_215035_2_ISO5__.RAST.CDS.547